NAD(+) biosynthesis in Flavobacterium cyanobacteriorum

Class: Cofactor biosynthesis. Proteins placed by automatic annotation (unreviewed entries).

Sub-pathway: quinolinate from L-kynurenine
Step 1 of 3: kynurenine 3-monooxygenase (EC 1.14.13.9). Genes: kmo (CHU92_04665, A0A255ZDH3)
  L-kynurenine + NADPH + O2 + H(+) = 3-hydroxy-L-kynurenine + NADP(+) + H2O [RHEA:20545]
Step 2 of 3: kynureninase (EC 3.7.1.3). Genes: kynU (CHU92_08735, A0A255Z6P6)
  3-hydroxy-L-kynurenine + H2O = 3-hydroxyanthranilate + L-alanine + H(+) [RHEA:25143]
  L-kynurenine + H2O = anthranilate + L-alanine + H(+) [RHEA:16813]
Step 3 of 3: 3-hydroxyanthranilate 3,4-dioxygenase (EC 1.13.11.6). Genes: nbaC (CHU92_02245, A0A255ZTW2)
  3-hydroxyanthranilate + O2 = (2Z,4Z)-2-amino-3-carboxymuconate 6-semialdehyde [RHEA:17953]

Sub-pathway: nicotinate D-ribonucleotide from quinolinate
Step 1 of 1: nicotinate-nucleotide diphosphorylase (carboxylating) (EC 2.4.2.19). Genes: nadC (CHU92_13375, A0A255YV92)
  nicotinate beta-D-ribonucleotide + CO2 + diphosphate = quinolinate + 5-phospho-alpha-D-ribose 1-diphosphate + 2 H(+) [RHEA:12733]

Sub-pathway: deamido-NAD(+) from nicotinate D-ribonucleotide
Step 1 of 1: nicotinate-nucleotide adenylyltransferase (EC 2.7.7.18). Genes: nadD (CHU92_15200, A0A255YRN1)
  nicotinate beta-D-ribonucleotide + ATP + H(+) = deamido-NAD(+) + diphosphate [RHEA:22860]

Sub-pathway: NAD(+) from deamido-NAD(+) (ammonia route)
Step 1 of 1: NAD(+) synthase (EC 6.3.1.5). Genes: nadE (CHU92_12690, A0A255YVP5)
  deamido-NAD(+) + NH4(+) + ATP = AMP + diphosphate + NAD(+) + H(+) [RHEA:21188]
